Protoporphyrin-IX biosynthesis in Halococcus thailandensis JCM 13552

Class: Porphyrin-containing compound metabolism. Proteins placed by automatic annotation (unreviewed entries).

Sub-pathway: 5-aminolevulinate from L-glutamyl-tRNA(Glu)
Step 1 of 2: glutamyl-tRNA reductase (EC 1.2.1.70). Genes: hemA (C451_16505, M0MYC0)
  (S)-4-amino-5-oxopentanoate + tRNA(Glu) + NADP(+) = L-glutamyl-tRNA(Glu) + NADPH + H(+) [RHEA:12344]
Step 2 of 2: glutamate-1-semialdehyde 2,1-aminomutase (EC 5.4.3.8). Genes: hemL (C451_07802, M0N8G5)
  (S)-4-amino-5-oxopentanoate = 5-aminolevulinate [RHEA:14265]

Sub-pathway: coproporphyrinogen-III from 5-aminolevulinate
Step 1 of 4: porphobilinogen synthase (EC 4.2.1.24). Genes: C451_08985 (M0N799)
  2 5-aminolevulinate = porphobilinogen + 2 H2O + H(+) [RHEA:24064]
